AGORA2 Mucispirillum schaedleri ASF457: Vitamin B2 metabolism
Organism: Mucispirillum schaedleri ASF457
10 reactions and 7 genes.
Reactions are grouped by the subsystem they have in other AGORA2 strains.

1. 3,4-Dihydroxy-2-butanone-4-phosphate synthase (DB4PS), EC 4.1.99.12
   D-ribulose 5-phosphate(2-) => 3,4-dihydroxy-2-butanone 4-phosphate + Formate + H+  (cytoplasm)
   Genes: (N508_RS09655 or N508_RS09405) and (N508_RS09405 or N508_RS09655)
   MetaNetX MNXR26412

2. riboflavin synthase (RBFSa), EC 2.5.1.9
   4-(1-D-Ribitylamino)-5-aminouracil + 3,4-dihydroxy-2-butanone 4-phosphate => 6,7-Dimethyl-8-(1-D-ribityl)lumazine + 2 H2O + phosphate  (cytoplasm)
   Genes: N508_RS09650
   MetaNetX MNXR82301

3. riboflavin synthase (RBFSb), EC 2.5.1.9
   2 6,7-Dimethyl-8-(1-D-ribityl)lumazine => 4-(1-D-Ribitylamino)-5-aminouracil + Riboflavin  (cytoplasm)
   Genes: N508_RS09660
   MetaNetX MNXR84099

4. Riboflavin Kinase (RBFK), EC 2.7.1.26
   ATP + Riboflavin => ADP + FMN + H+  (cytoplasm)
   Genes: N508_RS02660 and N508_RS02660
   KEGG R00549; MetaNetX MNXR103429

5. FMN Adenylyltransferase (FMNAT), EC 2.7.7.2
   ATP + FMN + H+ => FAD + Diphosphate  (cytoplasm)
   Genes: N508_RS02660 and N508_RS02660
   Rhea 17240; KEGG R00161; MetaNetX MNXR95501

6. GTP cyclohydrolase II (GTPCII), EC 3.5.4.25
   GTP + 3 H2O => 2,5-Diamino-6-hydroxy-4-(5-phosphoribosylamino)-pyrimidine + Formate + 2 H+ + Diphosphate  (cytoplasm)
   Genes: N508_RS09655 or N508_RS09405
   MetaNetX MNXR2835

7. diaminohydroxyphosphoribosylaminopyrimidine deaminase (DHPPDA), EC 3.5.4.26
   2,5-Diamino-6-hydroxy-4-(5-phosphoribosylamino)-pyrimidine + H2O + H+ => 5-Amino-6-(5-phosphoribosylamino)uracil + Ammonium  (cytoplasm)
   Genes: N508_RS09665 and N508_RS09665
   MetaNetX MNXR82287

8. 5-amino-6-(5-phosphoribosylamino)uracil reductase (APRAUR), EC 1.1.1.193
   5-Amino-6-(5-phosphoribosylamino)uracil + H+ + NADPH => 5-Amino-6-(5-phosphoribitylamino)uracil + NADP+  (cytoplasm)
   Genes: N508_RS09665
   MetaNetX MNXR745

9. pyrimidine phosphatase (PMDPHT), EC 3.1.3.-
   5-Amino-6-(5-phosphoribitylamino)uracil + H2O => 4-(1-D-Ribitylamino)-5-aminouracil + phosphate  (cytoplasm)
   MetaNetX MNXR4352

10. GTP diphosphokinase (GTPDPK), EC 2.7.6.5
   ATP + GTP => AMP + Guanosine 3-diphosphate 5-triphosphate + H+  (cytoplasm)
   Genes: N508_RS04530
   MetaNetX MNXR69192